L-aspartate degradation I

Organism: Brassica rapa FPsc
Source: Brapa_fpscCyc enzyme list, placed on PMN pathways by enzyme name (computationally predicted pathway/genome database)

Identifier: ASPARTATE-DEG1-PWY
Pathway class: L-aspartate Degradation
Evidence in the reference record: computational

Summary (from the reference record of this pathway):
In prokaryotes and eukaryotes the four-carbon amino acid aspartate is converted to the corresponding keto acid oxaloacetate by transamination using α-ketoglutarate as acceptor of the amino group. This reversible reaction also biosynthesizes aspartate (see pathway L-aspartate biosynthesis). Oxaloacetate is a tricarboxylic acid (TCA) cycle intermediate, as shown in the pathway link. Oxaloacetate can also be converted by phosphoenolpyruvate carboxykinase to phosphoenolpyruvate for use in gluconeogenesis (see pathway gluconeogenesis I). Aspartate is therefore a link between amino acid and carbohydrate metabolism. In addition, aspartate is a precursor for the biosynthesis of many other compounds including lysine, threonine, methionine and NAD+ (see aspartate superpathway and L-aspartate biosynthesis).

There are also several other routes for aspartate degradation. In mammals and most land vertebrates, aspartate can be degraded by entering the urea cycle at the point of citrulline, and is ultimately converted to fumarate (see pathway urea cycle). In another eukaryotic route, aspartate is degraded to malate as part of the reversible malate-aspartate shuttle found in liver, heart and kidney. This is one of several shuttle mechanisms used to transfer electrons from cytosolic NADH produced by glycolysis into the mitochondrion, because NADH itself cannot cross the inner mitochondrial membrane (see pathway L-aspartate degradation II). In prokaryotes, aspartate can be degraded to fumarate by aspartate ammonia-lyase (see pathway L-glutamate degradation II). [Voet04] [Gottschalk86] [Salway04a]

Reaction steps:
1. L-aspartate + 2-oxoglutarate <=> oxaloacetate + L-glutamate (EC 2.6.1.1; ASPAMINOTRANS-RXN)
   enzyme: aspartate transaminase, encoded by Brara.I01418, Brara.I01193, Brara.K00383, Brara.I01426, Brara.K00600, Brara.C00466, Brara.B01512, Brara.E01261, Brara.B00831, Brara.A00585, Brara.J01630, Brara.I04594, Brara.D01861, Brara.D01315

Genes (14): Brara.I01418, Brara.I01193, Brara.K00383, Brara.I01426, Brara.K00600, Brara.C00466, Brara.B01512, Brara.E01261, Brara.B00831, Brara.A00585, Brara.J01630, Brara.I04594, Brara.D01861, Brara.D01315
